Organism: Prosthecobacter gellanilyticus. Proteins placed by automatic annotation (unreviewed entries).

Sub-pathway: N(2)-acetyl-L-ornithine from L-glutamate
Step 1 of 4: amino-acid N-acetyltransferase (EC 2.3.1.1). Genes: argA (BGE01nite_36330, A0A512MCA3)
  L-glutamate + acetyl-CoA = N-acetyl-L-glutamate + CoA + H(+) [RHEA:24292]
Step 1 of 4: amino-acid N-acetyltransferase (EC 2.3.1.1); glutamate N-acetyltransferase (EC 2.3.1.35). Genes: argJ (BGE01nite_22290, A0A512M871)
  L-glutamate + acetyl-CoA = N-acetyl-L-glutamate + CoA + H(+) [RHEA:24292]
  N(2)-acetyl-L-ornithine + L-glutamate = N-acetyl-L-glutamate + L-ornithine [RHEA:15349]
Step 2 of 4: acetylglutamate kinase (EC 2.7.2.8). Genes: argB (BGE01nite_25500, A0A512M952)
  N-acetyl-L-glutamate + ATP = N-acetyl-L-glutamyl 5-phosphate + ADP [RHEA:14629]
Step 3 of 4: N-acetyl-gamma-glutamyl-phosphate reductase (EC 1.2.1.38). Genes: argC1 (BGE01nite_22300, A0A512M888)
  N-acetyl-L-glutamate 5-semialdehyde + phosphate + NADP(+) = N-acetyl-L-glutamyl 5-phosphate + NADPH + H(+) [RHEA:21588]

Sub-pathway: carbamoyl phosphate from bicarbonate
Step 1 of 1: carbamoyl-phosphate synthase (glutamine-hydrolyzing) (EC 6.3.5.5). Genes: carA (BGE01nite_48600, A0A512MFR0)
  hydrogencarbonate + L-glutamine + 2 ATP + H2O = carbamoyl phosphate + L-glutamate + 2 ADP + phosphate + 2 H(+) [RHEA:18633]
  L-glutamine + H2O = L-glutamate + NH4(+) [RHEA:15889]
Step 1 of 1: carbamoyl-phosphate synthase (glutamine-hydrolyzing) (EC 6.3.5.5); carbamoyl-phosphate synthase (ammonia) (EC 6.3.4.16). Genes: carB (BGE01nite_34270, A0A512MBN6)
  hydrogencarbonate + L-glutamine + 2 ATP + H2O = carbamoyl phosphate + L-glutamate + 2 ADP + phosphate + 2 H(+) [RHEA:18633]
  hydrogencarbonate + NH4(+) + 2 ATP = carbamoyl phosphate + 2 ADP + phosphate + 2 H(+) [RHEA:18029]

Sub-pathway: L-arginine from L-ornithine and carbamoyl phosphate
Step 2 of 3: argininosuccinate synthase (EC 6.3.4.5). Genes: argG (BGE01nite_32980, A0A512MB94)
  L-citrulline + L-aspartate + ATP = 2-(N(omega)-L-arginino)succinate + AMP + diphosphate + H(+) [RHEA:10932]
Step 3 of 3: argininosuccinate lyase (EC 4.3.2.1). Genes: argH (BGE01nite_00390, A0A512M217)
  2-(N(omega)-L-arginino)succinate = fumarate + L-arginine [RHEA:24020]

Pathway: L-arginine biosynthesis (amino-acid biosynthesis) in Prosthecobacter gellanilyticus.
